Gut microbiome atlas model msp_1823: Nicotinate and nicotinamide metabolism
Organism: unclassified Sutterella (metagenomic species pangenome msp_1823)
11 reactions.
The model file names no subsystems; reactions are grouped by the subsystem or pathway that their identifiers have in BiGG, VMH, KEGG or MetaCyc, so a group may be only a fragment of its pathway.

1. ATP:NAD+ 2'-phosphotransferase, EC 2.7.1.23
   ATP + NAD => NADP + ADP  (cytosol)

2. ATP:nicotinamide-nucleotide adenylyltransferase, EC 2.7.7.1, 2.7.7.18
   ATP + Nicotinamide ribonucleotide <=> NAD + PPi  (cytosol)

3. Nicotinamide-D-ribonucleotide amidohydrolase, EC 3.5.1.42
   H2O + Nicotinamide ribonucleotide => NH3 + Nicotinate ribonucleotide  (cytosol)

4. Nicotinate D-ribonucleotide:pyrophosphate phosphoribosyltransferase, EC 2.4.2.11
   PPi + Nicotinate ribonucleotide <=> H+ + PRPP + Niacin  (cytosol)

5. Nicotinate-nucleotide:pyrophosphate phosphoribosyltransferase, EC 2.4.2.19
   CO2 + PPi + Nicotinate ribonucleotide <=> 2 H+ + PRPP + Quinolinate  (cytosol)

6. ATP:nicotinamide-nucleotide adenylyltransferase, EC 2.7.7.1, 2.7.7.18
   ATP + Nicotinate ribonucleotide <=> PPi + Deamido-NAD  (cytosol)

7. Deamino-NAD+:ammonia ligase (AMP-forming), EC 6.3.1.5
   ATP + NH3 + Deamido-NAD => NAD + PPi + AMP  (cytosol)

8. Deamido-NAD+:L-glutamine amido-ligase (AMP-forming), EC 6.3.5.1
   H2O + ATP + L-Glutamine + Deamido-NAD => NAD + PPi + AMP + L-Glutamate  (cytosol)

9. Nicotinate D-ribonucleotide phosphohydrolase, EC 3.1.3.5
   H2O + Nicotinate ribonucleotide => Phosphate + H+ + Nicotinate D-ribonucleoside  (cytosol)

10. Nicotinamide ribonucleotide phosphohydrolase, EC 3.1.3.5
   H2O + Nicotinamide ribonucleotide => Phosphate + H+ + N-Ribosylnicotinamide  (cytosol)

11. N-Ribosylnicotinamide ribohydrolase, EC 3.2.2.1
   H2O + N-Ribosylnicotinamide => H+ + D-Ribose + Nicotinamide  (cytosol)